# Melanoma - Ursus arctos (brown bear)
KEGG pathway uah05218
Organism: Ursus arctos (brown bear) (Eukaryotes > Animals > Mammals > Carnivora)
The steps and any description are KEGG's general ones. This genome's genes are matched to them by orthology.
Class: Human Diseases > Cancer: specific types

Melanoma is a form of skin cancer that has a poor prognosis and which is on the rise in Western populations. Melanoma arises from the malignant transformation of pigment-producing cells, melanocytes. The only known environmental risk factor is exposure to ultraviolet (UV) light and in people with fair skin the risk is greatly increased. Melanoma pathogenesis is also driven by genetic factors. Oncogenic NRAS mutations activate both effector pathways Raf-MEK-ERK and PI3K-Akt. The Raf-MEK-ERK pathway may also be activated via mutations in the BRAF gene. The PI3K-Akt pathway may be activated through loss or mutation of the inhibitory tumor suppressor gene PTEN. These mutations arise early during melanoma pathogenesis and are preserved throughout tumor progression. Melanoma development has been shown to be strongly associated with inactivation of the p16INK4a/cyclin dependent kinases 4 and 6/retinoblastoma protein (p16INK4a/CDK4,6/pRb) and p14ARF/human double minute 2/p53 (p14ARF/HMD2/p53) tumor suppressor pathways. MITF and TP53 are implicated in further melanoma progression.

Interactions and regulation (reference wiring, genes placed by orthology):
- BRAF activates MAP2K1/MAP2K2 by phosphorylation.
- MAP2K1/MAP2K2 activates MAPK1/MAPK3 by phosphorylation.
- MAPK1/MAPK3 induces expression of CCND1 and CDK4.
- EGF group (EGF, FGF1, FGF2, FGF16, FGF22, FGF4, FGF3, FGF9, FGF8, FGF6, FGF10, FGF20, FGF5, FGF18, FGF7, FGF17, FGF19, FGF21, FGF23, PDGFA, PDGFB, PDGFC, PDGFD, IGF1, HGF, 113248512 [PDGFA]) activates EGFR group (EGFR, FGFR1, PDGFRA, IGF1R, PDGFRB, MET).
- EGFR group activates HRAS group (HRAS, KRAS, NRAS, 113257418 [HRAS]).
- HRAS group activates BRAF/RAF1/ARAF and PIK3CB group (PIK3CB, PIK3CA, PIK3CD, PIK3R3, PIK3R1, PIK3R2).
- PIK3CB group activates AKT2/AKT3/AKT1 via Phosphatidylinositol-3,4,5-trisphosphate.
- AKT2/AKT3/AKT1 inhibits BAD.
- BRAF/RAF1/ARAF activates MAP2K1/MAP2K2 by phosphorylation.
- PTEN has lost its interaction with Phosphatidylinositol-3,4,5-trisphosphate.
- 113260575 [CDKN2A] has lost its interaction with MDM2.
- MDM2 inhibits TP53.
- TP53 induces expression of CDKN1A.
- CDKN1A inhibits the complex of CDK4/CDK6 + CCND1.
- The complex of CDK4/CDK6 + CCND1 phosphorylates RB1.
- NRAS activates BRAF/RAF1/ARAF and PIK3CB group.
- 113260575 [CDKN2A] has lost its interaction with the complex of CDK4/CDK6 + CCND1.
- TP53 has lost its interaction with CDKN1A, GADD45B/GADD45A/GADD45G, BAX, BAK1, DDB2 and POLK.
- E2F1/E2F2/E2F3 dissociates from RB1.

Genes:
- PIK3CB (113253989): phosphatidylinositol 4,5-bisphosphate 3-kinase catalytic subunit beta isoform isoform X1 [K00922; EC 2.7.1.153]
- PIK3CA (113254799): phosphatidylinositol 4,5-bisphosphate 3-kinase catalytic subunit alpha isoform [K00922; EC 2.7.1.153]
- PIK3CD (113270537): phosphatidylinositol 4,5-bisphosphate 3-kinase catalytic subunit delta isoform isoform X1 [K00922; EC 2.7.1.153]
- PTEN (113258976): phosphatidylinositol 3,4,5-trisphosphate 3-phosphatase and dual-specificity protein phosphatase PTEN isoform X1 [K01110; EC 3.1.3.16, 3.1.3.48, 3.1.3.67]
- CDK4 (113256363): cyclin-dependent kinase 4 [K02089; EC 2.7.11.22]
- CDK6 (113259981): cyclin-dependent kinase 6 [K02091; EC 2.7.11.22]
- BAD (113244178): bcl2-associated agonist of cell death [K02158]
- BAX (113243322): apoptosis regulator BAX isoform X1 [K02159]
- PIK3R3 (113254730): phosphatidylinositol 3-kinase regulatory subunit gamma isoform X2 [K02649]
- PIK3R1 (113255266): phosphatidylinositol 3-kinase regulatory subunit alpha isoform X1 [K02649]
- PIK3R2 (113256705): phosphatidylinositol 3-kinase regulatory subunit beta [K02649]
- 113257418: GTPase HRas-like [K02833]
- HRAS (125282300): GTPase HRas isoform X1 [K02833]
- POLK (113255198): DNA polymerase kappa [K03511; EC 2.7.7.7]
- EGF (113255562): pro-epidermal growth factor isoform X1 [K04357]
- FGF16 (113242141): fibroblast growth factor 16 [K04358]
- FGF22 (113242699): fibroblast growth factor 22 isoform X1 [K04358]
- FGF4 (113243917): fibroblast growth factor 4 [K04358]
- FGF3 (113243934): fibroblast growth factor 3 [K04358]
- FGF9 (113251181): fibroblast growth factor 9 [K04358]
- FGF8 (113251656): fibroblast growth factor 8 isoform X1 [K04358]
- FGF6 (113257435): fibroblast growth factor 6 [K04358]
- FGF10 (113260960): fibroblast growth factor 10 [K04358]
- FGF20 (113262031): fibroblast growth factor 20 [K04358]
- FGF5 (113263042): fibroblast growth factor 5 [K04358]
- FGF18 (113264085): fibroblast growth factor 18 [K04358]
- FGF7 (113269603): fibroblast growth factor 7 isoform X1 [K04358]
- FGF17 (113270070): fibroblast growth factor 17 isoform X1 [K04358]
- 113248512: platelet-derived growth factor subunit A isoform X1 [K04359]
- PDGFA (113248525): platelet-derived growth factor subunit A isoform X1 [K04359]
- EGFR (113257444): epidermal growth factor receptor isoform X1 [K04361; EC 2.7.10.1]
- FGFR1 (113262086): fibroblast growth factor receptor 1 isoform X1 [K04362; EC 2.7.10.1]
- PDGFRA (113262493): platelet-derived growth factor receptor alpha isoform X1 [K04363; EC 2.7.10.1]
- BRAF (113265167): serine/threonine-protein kinase B-raf isoform X1 [K04365; EC 2.7.11.1]
- RAF1 (113257190): RAF proto-oncogene serine/threonine-protein kinase isoform X2 [K04366; EC 2.7.11.1]
- MAP2K1 (113240885): dual specificity mitogen-activated protein kinase kinase 1 isoform X1 [K04368; EC 2.7.12.2]
- MAP2K2 (113242822): dual specificity mitogen-activated protein kinase kinase 2 [K04369; EC 2.7.12.2]
- MAPK1 (113247020): mitogen-activated protein kinase 1 [K04371; EC 2.7.11.24]
- MAPK3 (113267646): LOW QUALITY PROTEIN: mitogen-activated protein kinase 3 [K04371; EC 2.7.11.24]
- GADD45B (113242768): growth arrest and DNA damage-inducible protein GADD45 beta [K04402]
- GADD45A (113254548): growth arrest and DNA damage-inducible protein GADD45 alpha [K04402]
- GADD45G (113270128): growth arrest and DNA damage-inducible protein GADD45 gamma [K04402]
- TP53 (113271152): cellular tumor antigen p53 isoform X1 [K04451]
- AKT2 (113243572): RAC-beta serine/threonine-protein kinase isoform X2 [K04456; EC 2.7.11.1]
- AKT3 (113262966): RAC-gamma serine/threonine-protein kinase isoform X1 [K04456; EC 2.7.11.1]
- AKT1 (113267192): RAC-alpha serine/threonine-protein kinase isoform X1 [K04456; EC 2.7.11.1]
- CCND1 (113243982): G1/S-specific cyclin-D1 [K04503]
- IGF1R (113263646): insulin-like growth factor 1 receptor [K05087; EC 2.7.10.1]
- PDGFRB (113263944): platelet-derived growth factor receptor beta isoform X1 [K05089; EC 2.7.10.1]
- MET (113263211): hepatocyte growth factor receptor [K05099; EC 2.7.10.1]
- PDGFC (113255787): platelet-derived growth factor C isoform X1 [K05450]
- PDGFD (113260127): platelet-derived growth factor D isoform X1 [K05450]
- IGF1 (113256079): insulin-like growth factor I isoform X1 [K05459]
- HGF (113259246): hepatocyte growth factor isoform X1 [K05460]
- CDH1 (113252413): cadherin-1 [K05689]
- RB1 (113251325): retinoblastoma-associated protein [K06618]
- E2F3 (113264513): transcription factor E2F3 isoform X2 [K06620]
- 113260575: cyclin-dependent kinase inhibitor 2A [K06621]
- CDKN1A (113243864): cyclin-dependent kinase inhibitor 1 [K06625]
- MDM2 (113256295): E3 ubiquitin-protein ligase Mdm2 isoform X1 [K06643; EC 2.3.2.27]
- KRAS (113257792): GTPase KRas isoform X1 [K07827]
- NRAS (113244394): GTPase NRas isoform X2 [K07828]
- ARAF (113265980): serine/threonine-protein kinase A-Raf [K08845; EC 2.7.11.1]
- E2F2 (113268523): transcription factor E2F2 [K09389]
- MITF (113257074): microphthalmia-associated transcription factor isoform X1 [K09455]
- DDB2 (113264969): DNA damage-binding protein 2 [K10140]
- BAK1 (113243812): bcl-2 homologous antagonist/killer [K14021]
- PDGFB (113241764): platelet-derived growth factor subunit B isoform X1 [K17386]
- E2F1 (113258272): transcription factor E2F1 isoform X2 [K17454]
- FGF1 (113255360): fibroblast growth factor 1 isoform X1 [K18496]
- FGF2 (113255677): LOW QUALITY PROTEIN: fibroblast growth factor 2 [K18497]
- FGF23 (113258001): fibroblast growth factor 23 [K22428]
- FGF21 (113243199): fibroblast growth factor 21 [K22429]
- FGF19 (113243935): fibroblast growth factor 19 [K22603]
